menaquinol-10 biosynthesis in Minicystis rosea
Subsystem of Minicystis-rosea (paromita98/RECONSTRUCTION-OF-GENOME-SCALE-METABOLIC-MODEL), a genome-scale metabolic model of Minicystis rosea. It holds 5 reactions.

1. rxn04674, EC 2.1.1.163
   S-Adenosyl-L-methionine + Demethylphylloquinone → H+ + S-Adenosyl-homocysteine + Vitamin K1  (cytosol)

2. 1,4-dihydroxy-2-naphthoate octaprenyltransferase, EC 2.5.1.74
   1-4-Dihydroxy-2-naphthoate + Farnesylfarnesylgeraniol → CO2 + PPi + 2-Demethylmenaquinol 8  (cytosol)

3. S-adenosylmethione:2-demthylmenaquinole methyltransferase (menaquinone 8), EC 2.1.1.163
   S-Adenosyl-L-methionine + 2-Demethylmenaquinol 8 → H+ + S-Adenosyl-homocysteine + Menaquinol 8  (cytosol)

4. 1-4-dihydroxy-2-naphthoate-hexaprenyltransferase, EC 2.5.1.74
   1-4-Dihydroxy-2-naphthoate + all-trans-Hexaprenyl diphosphate → CO2 + PPi + 2-[(2E,6E,10E,14E,18E)-3,7,11,15,19,23-hexamethyltetracosa-2,6,10,14,18,22-hexaen-1-yl]naphthalene-1,4-diol  (cytosol)

5. RXN-9220, EC 2.1.1.163
   S-Adenosyl-L-methionine + 2-[(2E,6E,10E,14E,18E)-3,7,11,15,19,23-hexamethyltetracosa-2,6,10,14,18,22-hexaen-1-yl]naphthalene-1,4-diol → H+ + S-Adenosyl-homocysteine + Menaquinol6  (cytosol)